Pathway: Vasopressin-regulated water reabsorption - Ailuropoda melanoleuca (giant panda)
KEGG pathway aml04962
Organism: Ailuropoda melanoleuca (giant panda) (Eukaryotes > Animals > Mammals > Carnivora)
Genes are placed on KEGG's reference pathway by orthology. The organism may not use every step.
Class: Organismal Systems > Excretory system

In the kidney, the antidiuretic hormone vasopressin (AVP) is a critical regulator of water homeostasis by controlling the water movement from lumen to the interstitium for water reabsorption and adjusting the urinary water excretion. In normal physiology, AVP is secreted into the circulation by the posterior pituitary gland, in response to an increase in serum osmolality or a decrease in effective circulating volume. When reaching the kidney, AVP binds to V2 receptors on the basolateral surface of the collecting duct epithelium, triggering a G-protein-linked signaling cascade, which leads to water channel aquaporin-2 (AQP2) vesicle insertion into the apical plasma membrane. This results in higher water permeability in the collecting duct and, driven by an osmotic gradient, pro-urinary water then passes the membrane through AQP2 and leaves the cell on the basolateral side via AQP3 and AQP4 water channels, which are constitutively expressed on the basolateral side of these cells. When isotonicity is restored, reduced blood AVP levels results in AQP2 internalization, leaving the apical membrane watertight again.

## Interactions and regulation (reference wiring, genes placed by orthology)
  VAMP2 binds STX4.
  100469587 [AVP] activates AVPR2.
  AVPR2 activates 100469231 [GNAS]/100473680 [GNAS].
  100469231 [GNAS]/100473680 [GNAS] activates ADCY6/ADCY3/ADCY9.
  ADCY6/ADCY3/ADCY9 activates 3',5'-Cyclic AMP.
  3',5'-Cyclic AMP activates PRKACA/PRKACB.
  PRKACA/PRKACB activates ARHGDIA/ARHGDIB/ARHGDIG and CREB1 group (CREB1, CREB3L3, CREB3L1, CREB3, CREB3L2, CREB3L4, CREB5).
  PRKACA/PRKACB activates AQP2 by phosphorylation.
  CREB1 group induces expression of AQP2.

## Genes
  DYNC1LI1 (100464013): cytoplasmic dynein 1 light intermediate chain 1-like [K10416]
  DYNC1I1 (100465154): cytoplasmic dynein 1 intermediate chain 1-like [K10415]
  CREB3L3 (100465448): cyclic AMP-responsive element-binding protein 3-like protein 3-like [K09048]
  DYNC1H1 (100467615): cytoplasmic dynein 1 heavy chain 1-like [K10413]
  PRKACA (100468252): cAMP-dependent protein kinase catalytic subunit alpha-like [K04345; EC 2.7.11.11]
  RAB5B (100468736): RAB5B, member RAS oncogene family [K07888]
  RAB5C (100469007): ras-related protein Rab-5C-like [K07889]
  100469231: neuroendocrine secretory protein 55 [K04632]
  100469587: vasopressin-neurophysin 2-copeptin-like [K05242]
  PRKACB (100469628): cAMP-dependent protein kinase catalytic subunit beta-like [K04345; EC 2.7.11.11]
  DCTN4 (100469749): dynactin subunit 4 isoform X2 [K10426]
  DYNC1LI2 (100470593): cytoplasmic dynein 1 light intermediate chain 2-like [K10416]
  CREB3L1 (100470867): cyclic AMP-responsive element-binding protein 3-like protein 1-like [K09048]
  ADCY3 (100471164): adenylate cyclase 8 (brain) [K08043; EC 4.6.1.1]
  CREB3 (100472104): cyclic AMP-responsive element-binding protein 3-like [K09048]
  NSF (100472215): vesicle-fusing ATPase [K06027; EC 3.6.4.6]
  DCTN6 (100473534): dynactin subunit 6 isoform X2 [K10428]
  100473680: guanine nucleotide-binding protein G(s) subunit alpha isoforms XLas-like [K04632]
  CREB5 (100474261): cyclic AMP-responsive element-binding protein 5-like [K09047]
  DYNLL2 (100475205): dynein light chain 2, cytoplasmic [K10418]
  DYNC2LI1 (100475288): cytoplasmic dynein 2 light intermediate chain 1 isoform X2 [K10417]
  DCTN1 (100475411): dynactin subunit 1 isoform X1 [K04648]
  AQP3 (100476160): aquaporin-3 isoform X1 [K09876]
  ADCY9 (100476495): adenylate cyclase 9 [K08049; EC 4.6.1.1]
  RAB11B (100476676): ras-related protein Rab-11B-like [K07905]
  ADCY6 (100476922): adenylate cyclase type 6 isoform X2 [K08046; EC 4.6.1.1]
  STX4 (100476989): syntaxin-4-like [K13502]
  DCTN5 (100477250): dynactin subunit 5 [K10427]
  RAB11A (100477283): ras-related protein Rab-11A-like [K07904]
  CREB1 (100477711): cyclic AMP-responsive element-binding protein 1-like [K05870]
  DYNLL1 (100478628): dynein light chain 1, cytoplasmic [K10418]
  VAMP2 (100479348): vesicle-associated membrane protein 2-like [K13504]
  ARHGDIA (100479542): rho GDP-dissociation inhibitor 1 [K12462]
  DCTN2 (100479564): dynactin subunit 2 isoform X6 [K10424]
  ARHGDIB (100480962): rho GDP-dissociation inhibitor 2 [K12462]
  ARHGDIG (100481000): rho GDP-dissociation inhibitor 3 [K12462]
  RAB5A (100481281): ras-related protein Rab-5A-like [K07887]
  AQP4 (100481467): aquaporin-4 isoform X1 [K09866]
  DYNC2H1 (100481681): cytoplasmic dynein 2 heavy chain 1-like [K10414]
  AVPR2 (100482540): vasopressin V2 receptor-like [K04228]
  CREB3L2 (100483482): cAMP responsive element binding protein 3-like 2 [K09048]
  DYNC1I2 (100483525): cytoplasmic dynein 1 intermediate chain 2-like [K10415]
  CREB3L4 (100484531): cyclic AMP-responsive element-binding protein 3-like protein 4-like [K09048]
  100484588: dynein light chain 1, cytoplasmic [K10418]
  AQP2 (105238952): aquaporin-2 [K09865]
  117797767: LOW QUALITY PROTEIN: dynactin subunit 6-like [K10428]
  117798362: LOW QUALITY PROTEIN: dynactin subunit 6-like [K10428]
  117798873: dynein light chain 1, cytoplasmic-like [K10418]

## Compounds on the reference map, across all species
H2O; 3',5'-Cyclic AMP

## Related pathways
  Endocytosis; Tight junction
